Cellular respiration > glycolysis
Salvia bowleyana, MapMan bin assignment (PLAZA 5.0)

Identifier: 2.1
Parent bin: Cellular respiration
Child terms with annotated genes: Cellular respiration > glycolysis > cytosolic glycolysis (17); Cellular respiration > glycolysis > methylglyoxal degradation (7)

Cellular respiration > glycolysis > cytosolic glycolysis (17):
- SalBow5G2246
- SalBow1G2056
- SalBow8G3190
- SalBow8G2970
- SalBow8G0814
- SalBow2G0938
- SalBow3G4193
- SalBow5G1178
- SalBow1G8210
- SalBow6G6525
- SalBow4G2727
- SalBow3G1962
- SalBow8G3161
- SalBow8G1649
- SalBow1G8581
- SalBow1G4943
- SalBow8G1788

Cellular respiration > glycolysis > methylglyoxal degradation (7):
- SalBow3G0044
- SalBow3G2012
- SalBow5G2515
- SalBow6G3059
- SalBow8G5129
- SalBow1G1939
- SalBow2G0541
